S-adenosyl-L-methionine cycle II in Saccharina latissima
Subsystem of 16bestgem Saccharina latissima FEMALE, a genome-scale metabolic model of Saccharina latissima. It holds 3 reactions and 6 genes.

reaction | equation | compartment | EC | gene rule | PMID
ADENOSYLHOMOCYSTEINASE-RXN: S-Adenosyl-L-homocysteine hydrolase | S-adenosyl-L-homocysteine + H2O → L-homocysteine + adenosine | cytosol | - | (S_latissima_F_contig110_851_1) or (S_latissima_F_contig715_15015_1) | -
HOMOCYSMET-RXN: 5-methyltetrahydropteroyltri-L-glutamate:L-homocysteine S-methyltransferase | 5-methyltetrahydropteroyl tri-L-glutamate + L-homocysteine → tetrahydropteroyl tri-L-glutamate + L-methionine | cytosol | - | (S_latissima_F_contig1769_4898_1 and S_latissima_F_contig1769_4897_1) or (S_latissima_F_contig1769_4898_1) or (S_latissima_F_contig1769_4897_1) or (S_latissima_F_contig498_12485_1) | -
S-ADENMETSYN-RXN: ATP:L-methione S-adenosyltransferase | ATP + L-methionine + H2O → S-adenosyl-L-methionine + phosphate + diphosphate | cytosol | - | S_latissima_F_contig1532_3738_1 | -